# Amino acid metabolism > amino acid degradation > arginine > urease accessory protein activities > urease accessory protein (ureF)

Organism: Lotus japonicus
Source: MapMan bin assignment (MapMan store resource 543)

Genes assigned to this bin (1):
- lotjagi1g1v0054200

Identifier: 4.6.1.3.2
Parent bin: Amino acid metabolism > amino acid degradation > arginine > urease accessory protein activities
